Arginine and proline metabolism in Melissococcus plutonius S1
Subsystem of EMBL GEMs Melissococcus plutonius S1, a genome-scale metabolic model of Melissococcus plutonius S1. It holds 6 reactions and 4 genes.
The model file names no subsystems; reactions are grouped by the subsystem or pathway that their identifiers have in BiGG, VMH, KEGG or MetaCyc, so a group may be only a fragment of its pathway.

1. Carbamoyl-phosphate synthase (glutamine-hydrolysing) (CBPS), EC 6.3.5.5
   2 ATP + L-Glutamine + H2O + Bicarbonate -> 2 ADP + Carbamoyl phosphate + L-Glutamate + 2 H+ + Phosphate  (cytosol)
   Genes: WP_013774046.1 and DAT869_RS03880 [WP_015694873_1]

2. Ornithine carbamoyltransferase (OCBT), EC 2.1.3.3
   Carbamoyl phosphate + Ornithine <-> L-Citrulline + H+ + Phosphate  (cytosol)
   Genes: argF [WP_013773986_1]

3. Ornithine transaminase (ORNTA), EC 2.6.1.13
   2-Oxoglutarate + Ornithine -> L-Glutamate + L-Glutamate 5-semialdehyde  (cytosol)

4. L-glutamate 5-semialdehyde dehydratase (spontaneous) (G5SADs)
   L-Glutamate 5-semialdehyde -> 1-Pyrroline-5-carboxylate + H+ + H2O  (cytosol)
   Genes: none (spontaneous)

5. Pyrroline-5-carboxylate reductase (P5CR), EC 1.5.1.2
   1-Pyrroline-5-carboxylate + 2 H+ + NADPH -> NADP+ + L-Proline  (cytosol)
   Genes: WP_048589979.1

6. Pyrroline-5-carboxylate reductase(nadh) (P5CRx), EC 1.5.99.8
   1-Pyrroline-5-carboxylate + 2 H+ + NADH -> NAD+ + L-Proline  (cytosol)
   Genes: WP_048589979.1

Genes: WP_013774046.1, DAT869_RS03880, argF, WP_048589979.1